Fatty acid beta-oxidation in Stagnimonas aquatica

Class: Lipid metabolism. Proteins placed by automatic annotation (unreviewed entries).

Member: long-chain-acyl-CoA dehydrogenase (EC 1.3.8.8); medium-chain acyl-CoA dehydrogenase (EC 1.3.8.7). Genes: ED208_05660 (A0A3N0VGP0)
  a long-chain 2,3-saturated fatty acyl-CoA + oxidized [electron-transfer flavoprotein] + H(+) = a long-chain (2E)-enoyl-CoA + reduced [electron-transfer flavoprotein] [RHEA:17721]
  a medium-chain 2,3-saturated fatty acyl-CoA + oxidized [electron-transfer flavoprotein] + H(+) = a medium-chain (2E)-enoyl-CoA + reduced [electron-transfer flavoprotein] [RHEA:14477]
Member: 3-hydroxyacyl-CoA dehydrogenase (EC 1.1.1.35). Genes: ED208_10220 (A0A3N0VA16), fadB (ED208_09445, A0A3N0VFX0), ED208_05650 (A0A3N0VGS7)
  a (3S)-3-hydroxyacyl-CoA + NAD(+) = a 3-oxoacyl-CoA + NADH + H(+) [RHEA:22432]
